# Oxidative phosphorylation - Cylindrospermopsis raciborskii
KEGG pathway crk00190
Organism: Cylindrospermopsis raciborskii (Prokaryotes > Bacteria > Cyanobacteriota > Cylindrospermopsis)
The steps and any description are KEGG's general ones. This genome's genes are matched to them by orthology.
Class: Metabolism > Energy metabolism

[Reactions]
  Succinate + Quinone => Fumarate + Hydroquinone. Quinone + Succinate <=> Hydroquinone + Fumarate (R02164, EC 1.3.5.1). Catalysed by succinate dehydrogenase flavoprotein subunit: L3I90_14480; succinate dehydrogenase iron-sulfur subunit: L3I90_05875; succinate dehydrogenase cytochrome b subunit: L3I90_09405.
  Ubiquinone + NADH + H+ => Ubiquinol + NAD+. Ubiquinone + NADH + H+ + 4 H+ <=> Ubiquinol + NAD+ + 4 H+ (R11945, EC 7.1.1.2). Catalysed by NAD(P)H-quinone oxidoreductase subunit 1: nuoH (L3I90_01625); NAD(P)H-quinone oxidoreductase subunit 2: L3I90_12910; NAD(P)H-quinone oxidoreductase subunit 3: ndhC (L3I90_03620); NAD(P)H-quinone oxidoreductase subunit 4: L3I90_04765, L3I90_11110, ndhD1 (L3I90_13175), L3I90_13340; NAD(P)H-quinone oxidoreductase subunit 4L: nuoK (L3I90_01610); NAD(P)H-quinone oxidoreductase subunit 5: L3I90_01405, L3I90_04770, L3I90_11105; NAD(P)H-quinone oxidoreductase subunit 6: L3I90_01615; NAD(P)H-quinone oxidoreductase subunit H: L3I90_07755; NAD(P)H-quinone oxidoreductase subunit I: ndhI (L3I90_01620); NAD(P)H-quinone oxidoreductase subunit J: L3I90_03610; NAD(P)H-quinone oxidoreductase subunit K: L3I90_03615; NAD(P)H-quinone oxidoreductase subunit L: L3I90_07885; NAD(P)H-quinone oxidoreductase subunit M: L3I90_02515; NAD(P)H-quinone oxidoreductase subunit N: L3I90_02540; bidirectional [NiFe] hydrogenase diaphorase subunit: hoxE (L3I90_08850); bidirectional [NiFe] hydrogenase diaphorase subunit: L3I90_08845; bidirectional [NiFe] hydrogenase diaphorase subunit: hoxU (L3I90_08840).

[Other genes on the map]
  L3I90_13530: NAD(P)/FAD-dependent oxidoreductase [K03885; EC 1.6.5.9]
  L3I90_14805: NAD(P)/FAD-dependent oxidoreductase [K03885; EC 1.6.5.9]
  L3I90_15925: heme o synthase [K02257; EC 2.5.1.141]
  L3I90_12410: heme-copper oxidase subunit III [K02276; EC 7.1.1.9]
  L3I90_15595: heme-copper oxidase subunit III [K02276; EC 7.1.1.9]
  L3I90_15905: heme-copper oxidase subunit III [K02276; EC 7.1.1.9]
  ctaD (L3I90_12415): cytochrome c oxidase subunit I [K02274; EC 7.1.1.9]
  L3I90_15600: cbb3-type cytochrome c oxidase subunit I [K02274; EC 7.1.1.9]
  ctaD (L3I90_15910): cytochrome c oxidase subunit I [K02274; EC 7.1.1.9]
  L3I90_12420: cytochrome c oxidase subunit II [K02275; EC 7.1.1.9]
  L3I90_15605: cytochrome c oxidase subunit II [K02275; EC 7.1.1.9]
  L3I90_15915: cytochrome c oxidase subunit II [K02275; EC 7.1.1.9]
  L3I90_15920: heme A synthase [K02259; EC 1.17.99.9]
  L3I90_01910: cytochrome ubiquinol oxidase subunit I [K00425; EC 7.1.1.7]
  cydB (L3I90_01915): cytochrome d ubiquinol oxidase subunit II [K00426; EC 7.1.1.7]
  atpA (L3I90_09770): F0F1 ATP synthase subunit alpha [K02111; EC 7.1.2.2, 7.2.2.1]
  atpD (L3I90_08650): F0F1 ATP synthase subunit beta [K02112; EC 7.1.2.2, 7.2.2.1]
  L3I90_09765: F0F1 ATP synthase subunit gamma [K02115]
  L3I90_09775: F0F1 ATP synthase subunit delta [K02113]
  L3I90_08655: F0F1 ATP synthase subunit epsilon [K02114]
  L3I90_09795: F0F1 ATP synthase subunit A [K02108]
  L3I90_09780: F0F1 ATP synthase subunit B [K02109]
  L3I90_09785: F0F1 ATP synthase subunit B' [K02109]
  atpE (L3I90_09790): ATP synthase F0 subunit C [K02110]
  L3I90_10415: inorganic diphosphatase [K01507; EC 3.6.1.1]
  ppk1 (L3I90_16310): polyphosphate kinase 1 [K00937; EC 2.7.4.1]

[Modules complete in this genome]
  NAD(P)H:quinone oxidoreductase, chloroplasts and cyanobacteria (M00145)
  Cytochrome c oxidase, prokaryotes (M00155)
  F-type ATPase, prokaryotes and chloroplasts (M00157)
